Organism: Aureitalea marina. Proteins placed by automatic annotation (unreviewed entries).

Member: 6-carboxytetrahydropterin synthase (EC 4.1.2.50). Genes: BST85_07755 (A0A2S7KQA3), BST85_11270 (A0A2S7KS01)
  7,8-dihydroneopterin 3'-triphosphate + H2O = 6-carboxy-5,6,7,8-tetrahydropterin + triphosphate + acetaldehyde + 2 H(+) [RHEA:27966]
Member: 7-carboxy-7-deazaguanine synthase (EC 4.3.99.3). Genes: queE (BST85_08310, A0A2S7KQK3)
  6-carboxy-5,6,7,8-tetrahydropterin + H(+) = 7-carboxy-7-carbaguanine + NH4(+) [RHEA:27974]

Pathway: 7-cyano-7-deazaguanine biosynthesis (purine metabolism) in Aureitalea marina.
